Organism: Homo sapiens

Components:
1. MT1F (Metallothionein-1F, UniProt P04733)
2. DAO (D-amino-acid oxidase, UniProt P14920)
3. DCUN1D2 (DCN1-like protein 2, UniProt Q6PH85)
4. KLHL42 (Kelch-like protein 42, UniProt Q9P2K6)

hu.MAP: huMAP3_13416.1
Evidence: machine learning method evidence used in automatic assertion (ECO:0008004)

Complex: Predicted complex DAO-DCUN1D2-KLHL42-MT1F
Complex Portal accession: CPX-13041